MapMan bin: Chromatin organisation > DNA methylation > RNA-directed DNA methylation (RdDM) pathway > endoribonuclease (DCL3)
Species: Durio zibethinus
Database: MapMan bin assignment (PLAZA 5.0)
Identifier: 12.5.1.8
Parent bin: Chromatin organisation > DNA methylation > RNA-directed DNA methylation (RdDM) pathway

Genes assigned to this bin (1):
- Duzib150G0526
